# Pantothenate and CoA biosynthesis - Vibrio europaeus
KEGG pathway veu00770
Organism: Vibrio europaeus (Prokaryotes > Bacteria > other Gammaproteobacteria > Vibrio)
The steps and any description are KEGG's general ones. This genome's genes are matched to them by orthology.
Class: Metabolism > Metabolism of cofactors and vitamins

Coenzyme A biosynthesis, pantothenate => CoA (module M00120, complete in this genome)
1. Pantothenate => D-4'-Phosphopantothenate. ATP + Pantothenate <=> ADP + D-4'-Phosphopantothenate (R03018, EC 2.7.1.33). Catalysed by type I pantothenate kinase: IXK98_22755.
2. D-4'-Phosphopantothenate => (R)-4'-Phosphopantothenoyl-L-cysteine. CTP + D-4'-Phosphopantothenate + L-Cysteine <=> CMP + Diphosphate + (R)-4'-Phosphopantothenoyl-L-cysteine (R04231, EC 6.3.2.5). Catalysed by phosphopantothenoylcysteine decarboxylase / phosphopantothenate---cysteine ligase: coaBC (IXK98_09240); phosphopantothenate---cysteine ligase (CTP): IXK98_16725.
3. (R)-4'-Phosphopantothenoyl-L-cysteine => Pantetheine 4'-phosphate. (R)-4'-Phosphopantothenoyl-L-cysteine <=> Pantetheine 4'-phosphate + CO2 (R03269, EC 4.1.1.36). Catalysed by phosphopantothenoylcysteine decarboxylase / phosphopantothenate---cysteine ligase: coaBC.
4. Pantetheine 4'-phosphate <=> Dephospho-CoA. ATP + Pantetheine 4'-phosphate <=> Diphosphate + Dephospho-CoA (R03035, EC 2.7.7.3). Catalysed by pantetheine-phosphate adenylyltransferase: coaD (IXK98_09270).
5. Dephospho-CoA => CoA. ATP + Dephospho-CoA <=> ADP + CoA (R00130, EC 2.7.1.24). Catalysed by dephospho-CoA kinase: coaE (IXK98_10845).

Pantothenate biosynthesis, valine/L-aspartate => pantothenate (module M00119, partly present)
1. L-Valine <=> 3-Methyl-2-oxobutanoic acid. L-Valine + 2-Oxoglutarate <=> 3-Methyl-2-oxobutanoic acid + L-Glutamate (R01214, EC 2.6.1.42). Catalysed by branched-chain amino acid aminotransferase: ilvE (IXK98_08800).
2. 3-Methyl-2-oxobutanoic acid => 2-Dehydropantoate. 5,10-Methylenetetrahydrofolate + 3-Methyl-2-oxobutanoic acid + H2O <=> Tetrahydrofolate + 2-Dehydropantoate (R01226, EC 2.1.2.11). Catalysed by 3-methyl-2-oxobutanoate hydroxymethyltransferase: panB (IXK98_10955).
3. 2-Dehydropantoate <=> (R)-Pantoate. (R)-Pantoate + NADP+ <=> 2-Dehydropantoate + NADPH + H+ (R02472, EC 1.1.1.169). Catalysed by 2-dehydropantoate 2-reductase: panE (IXK98_20915).
4. New starting compound: L-Aspartate => beta-Alanine. L-Aspartate <=> beta-Alanine + CO2 (R00489, EC 4.1.1.11). Catalysed by aspartate 1-decarboxylase: panP (IXK98_18275).
5. (R)-Pantoate + beta-Alanine => Pantothenate. ATP + (R)-Pantoate + beta-Alanine <=> AMP + Diphosphate + Pantothenate (R02473, EC 6.3.2.1). Catalysed by pantoate--beta-alanine ligase: panC (IXK98_10950).

Further reactions
Pantetheine 4'-phosphate <=> Dephospho-CoA. Dephospho-CoA + H2O <=> Pantetheine 4'-phosphate + AMP (R03036, EC 3.6.1.9). Catalysed by nucleoside triphosphate diphosphatase: mazG (IXK98_21510).
CoA + Apo-[acyl-carrier protein] => Acyl-carrier protein + Adenosine 3',5'-bisphosphate. CoA + Apo-[acyl-carrier protein] <=> Adenosine 3',5'-bisphosphate + Acyl-carrier protein (R01625, EC 2.7.8.7). Catalysed by holo-[acyl-carrier protein] synthase: IXK98_21545.
Acyl-carrier protein => Pantetheine 4'-phosphate + Apo-[acyl-carrier protein]. Acyl-carrier protein + H2O <=> Pantetheine 4'-phosphate + Apo-[acyl-carrier protein] (R01623, EC 3.1.4.14). Catalysed by acyl carrier protein phosphodiesterase: IXK98_00355.
Pyruvate => (S)-2-Acetolactate. (S)-2-Acetolactate + CO2 <=> 2 Pyruvate (R00226, EC 2.2.1.6). Catalysed by acetolactate synthase I/II/III large subunit: IXK98_08810, IXK98_21675; acetolactate synthase I/III small subunit: ilvN (IXK98_21670); acetolactate synthase II small subunit: ilvM (IXK98_08805).
(S)-2-Acetolactate => (R)-2,3-Dihydroxy-3-methylbutanoate. (R)-2,3-Dihydroxy-3-methylbutanoate + NADP+ <=> (S)-2-Acetolactate + NADPH + H+ (R04439, EC 1.1.1.86). Catalysed by ketol-acid reductoisomerase: ilvC (IXK98_23750).
(R)-2,3-Dihydroxy-3-methylbutanoate => 3-Methyl-2-oxobutanoic acid. (R)-2,3-Dihydroxy-3-methylbutanoate <=> 3-Methyl-2-oxobutanoic acid + H2O (R04441, EC 4.2.1.9). Catalysed by dihydroxy-acid dehydratase: ilvD (IXK98_08795).
Pantetheine => Pantetheine 4'-phosphate. ATP + Pantetheine <=> ADP + Pantetheine 4'-phosphate (R02971, EC 2.7.1.33). Catalysed by type I pantothenate kinase: IXK98_22755.
N-((R)-Pantothenoyl)-L-cysteine => (R)-4'-Phosphopantothenoyl-L-cysteine. ATP + N-((R)-Pantothenoyl)-L-cysteine <=> ADP + (R)-4'-Phosphopantothenoyl-L-cysteine (R04391, EC 2.7.1.33). Catalysed by type I pantothenate kinase: IXK98_22755.

Compounds on the reference map, across all species
CoA; Pyruvate; L-Aspartate; Adenosine 3',5'-bisphosphate; L-Cysteine; beta-Alanine; Uracil; 3-Methyl-2-oxobutanoic acid; L-Valine; Acyl-carrier protein; 5,6-Dihydrouracil; (R)-Pantoate; Spermine; Pantetheine; Pantothenate; Dephospho-CoA; 2-Dehydropantoate; (R)-4-Dehydropantoate; (R)-3,3-Dimethylmalate; Pantetheine 4'-phosphate; 3-Ureidopropionate; D-4'-Phosphopantothenate; Apo-[acyl-carrier protein]; N-((R)-Pantothenoyl)-L-cysteine; (R)-2,3-Dihydroxy-3-methylbutanoate; (R)-4'-Phosphopantothenoyl-L-cysteine; 3-Aminopropanal; Pantothenol; (S)-2-Acetolactate; (R)-4-Phosphopantoate

Modules complete in this genome
Valine/isoleucine biosynthesis, pyruvate => valine / 2-oxobutanoate => isoleucine (M00019)
Coenzyme A biosynthesis, pantothenate => CoA (M00120)

Related pathways
Glycolysis / Gluconeogenesis; Pyrimidine metabolism; Alanine, aspartate and glutamate metabolism; Cysteine and methionine metabolism; Arginine and proline metabolism; beta-Alanine metabolism; Propanoate metabolism
